Gut microbiome atlas model msp_1478: Fatty acid biosynthesis
Organism: unclassified Lachnospiraceae (metagenomic species pangenome msp_1478)
36 reactions.
The model file names no subsystems; reactions are grouped by the subsystem or pathway that their identifiers have in BiGG, VMH, KEGG or MetaCyc, so a group may be only a fragment of its pathway.

1. Acetyl-CoA:carbon-dioxide ligase (ADP-forming), EC 6.4.1.2
   ATP + Acetyl-CoA + H2CO3 <-> ADP + Phosphate + H+ + Malonyl-CoA  (cytosol)

2. malonyl-ACP:[acyl-carrier-protein] transferase, EC 2.3.1.0, 2.3.1.39, 2.3.1.85, 2.3.1.86
   Malonyl-CoA + ACP <-> CoA + Malonyl-acyl-carrierprotein-  (cytosol)

3. Octanoyl-[acyl-carrier protein]:malonyl-[acyl-carrier-protein], EC 2.3.1.41, 2.3.1.85, 2.3.1.86, 2.3.1.179, 2.3.1.180
   H+ + Octanoyl-ACP + Malonyl-acyl-carrierprotein- -> CO2 + 3-oxodecanoyl-acp + ACP  (cytosol)

4. (3R)-3-Hydroxydecanoyl-[acyl-carrier-protein]:NADP+ oxidoreductase, EC 1.1.1.100, 2.3.1.85, 2.3.1.86
   NADPH + H+ + 3-oxodecanoyl-acp -> NADP + (R)-3-Hydroxydecanoyl-[acyl-carrier protein]  (cytosol)

5. (3R)-3-Hydroxybutanoyl-[acyl-carrier-protein] hydro-lyase, EC 2.3.1.85, 2.3.1.86, 4.2.1.58, 4.2.1.60, 4.2.1.61
   (R)-3-Hydroxydecanoyl-[acyl-carrier protein] <-> H2O + (2E)-Decenoyl-[acp]  (cytosol)

6. Decanoyl-[acyl-carrier protein]:malonyl-CoA, EC 1.3.1.9, 2.3.1.86
   NADH + H+ + (2E)-Decenoyl-[acp] -> NAD + Decanoyl-ACP  (cytosol)

7. Decanoyl-[acyl-carrier protein]:malonyl-[acyl-carrier-protein], EC 2.3.1.41, 2.3.1.85, 2.3.1.86, 2.3.1.179, 2.3.1.180
   H+ + Decanoyl-ACP + Malonyl-acyl-carrierprotein- -> CO2 + 3-oxododecanoyl-acp + ACP  (cytosol)

8. (3R)-3-Hydroxydodecanoyl-[acyl-carrier-protein]:NADP+ oxidoreductase, EC 1.1.1.100, 2.3.1.85, 2.3.1.86
   NADPH + H+ + 3-oxododecanoyl-acp -> NADP + D-3-Hydroxydodecanoyl-[acp]  (cytosol)

9. (3R)-3-Hydroxybutanoyl-[acyl-carrier-protein] hydro-lyase, EC 2.3.1.85, 2.3.1.86, 4.2.1.58, 4.2.1.60, 4.2.1.61
   D-3-Hydroxydodecanoyl-[acp] <-> H2O + (2E)-Dodecenoyl-[acp]  (cytosol)

10. Dodecanoyl-[acyl-carrier protein]:malonyl-CoA, EC 1.3.1.9, 2.3.1.86
   NADH + H+ + (2E)-Dodecenoyl-[acp] -> NAD + Dodecanoyl-ACP  (cytosol)

11. dodecanoyl-[acyl-carrier-protein]:malonyl-[acyl-carrier-protein], EC 2.3.1.41, 2.3.1.85, 2.3.1.86, 2.3.1.179, 2.3.1.180
   H+ + Dodecanoyl-ACP + Malonyl-acyl-carrierprotein- -> CO2 + 3-oxotetradecanoyl-acp + ACP  (cytosol)

12. (3R)-3-Hydroxytetradecanoyl-[acyl-carrier-protein]:NADP+, EC 1.1.1.100, 2.3.1.85, 2.3.1.86
   NADPH + H+ + 3-oxotetradecanoyl-acp -> NADP + HMA  (cytosol)

13. (3R)-3-Hydroxypalmitoyl-[acyl-carrier-protein] hydro-lyase, EC 2.3.1.85, 2.3.1.86, 4.2.1.61
   HMA <-> H2O + (2E)-Tetradecenoyl-[acp]  (cytosol)

14. Tetradecanoyl-[acyl-carrier protein]:malonyl-CoA, EC 1.3.1.9, 2.3.1.86
   NADH + H+ + (2E)-Tetradecenoyl-[acp] -> NAD + Myristoyl-ACP  (cytosol)

15. Tetradecanoyl-[acyl-carrier protein]:malonyl-[acyl-carrier-protein], EC 2.3.1.41, 2.3.1.85, 2.3.1.86, 2.3.1.179, 2.3.1.180
   H+ + Myristoyl-ACP + Malonyl-acyl-carrierprotein- -> CO2 + 3-oxohexadecanoyl-acp + ACP  (cytosol)

16. (3R)-3-Hydroxypalmitoyl-[acyl-carrier-protein]:NADP+ oxidoreductase, EC 1.1.1.100, 2.3.1.85, 2.3.1.86
   NADPH + H+ + 3-oxohexadecanoyl-acp -> NADP + R-3-hydroxypalmitoyl-acyl-carrierprotein-  (cytosol)

17. (3R)-3-Hydroxypalmitoyl-[acyl-carrier-protein] hydro-lyase, EC 2.3.1.85, 2.3.1.86, 4.2.1.61
   R-3-hydroxypalmitoyl-acyl-carrierprotein- <-> H2O + (2E)-Hexadecenoyl-[acp]  (cytosol)

18. Hexadecanoyl-[acyl-carrier protein]:malonyl-CoA, EC 1.3.1.9, 2.3.1.86
   NADH + H+ + (2E)-Hexadecenoyl-[acp] -> NAD + hexadecanoyl-acp  (cytosol)

19. Dodecanoyl-[acyl-carrier-protein] hydrolase, EC 3.1.2.21, 3.1.2.14
   H2O + Dodecanoyl-ACP -> H+ + ddca + ACP  (cytosol)

20. fatty-acyl-ACP hydrolase, EC 3.1.2.14, 3.1.2.-
   H2O + Decanoyl-ACP -> H+ + Decanoate + ACP  (cytosol)

21. butyryl-[acyl-carrier protein]:malonyl-[acyl-carrier-protein], EC 2.3.1.41, 2.3.1.85, 2.3.1.86, 2.3.1.179, 2.3.1.180
   H+ + Butyryl-ACP + Malonyl-acyl-carrierprotein- -> CO2 + 3-Oxohexanoyl-[acp] + ACP  (cytosol)

22. (3R)-3-Hydroxyhexanoyl-[acyl-carrier-protein]:NADP+ oxidoreductase, EC 1.1.1.100, 2.3.1.85, 2.3.1.86
   NADPH + H+ + 3-Oxohexanoyl-[acp] -> NADP + D-3-Hydroxyhexanoyl-[acp]  (cytosol)

23. (3R)-3-Hydroxybutanoyl-[acyl-carrier-protein] hydro-lyase, EC 2.3.1.85, 2.3.1.86, 4.2.1.58
   D-3-Hydroxyhexanoyl-[acp] <-> H2O + (2E)-Hexenoyl-[acp]  (cytosol)

24. Hexanoyl-[acyl-carrier protein]:malonyl-CoA, EC 1.3.1.9, 2.3.1.86
   NADH + H+ + (2E)-Hexenoyl-[acp] -> NAD + Hexanoyl-ACP  (cytosol)

25. hexanoyl-[acyl-carrier protein]:malonyl-[acyl-carrier-protein], EC 2.3.1.41, 2.3.1.85, 2.3.1.86, 2.3.1.179, 2.3.1.180
   H+ + Hexanoyl-ACP + Malonyl-acyl-carrierprotein- -> CO2 + 3-oxooctanoyl-acp + ACP  (cytosol)

26. (3R)-3-Hydroxyoctanoyl-[acyl-carrier-protein]:NADP+ oxidoreductase, EC 1.1.1.100, 2.3.1.85, 2.3.1.86
   NADPH + H+ + 3-oxooctanoyl-acp -> NADP + (R)-3-Hydroxyoctanoyl-[acyl-carrier protein]  (cytosol)

27. (3R)-3-Hydroxybutanoyl-[acyl-carrier-protein] hydro-lyase, EC 2.3.1.85, 2.3.1.86, 4.2.1.58, 4.2.1.59, 4.2.1.61
   (R)-3-Hydroxyoctanoyl-[acyl-carrier protein] <-> H2O + (2E)-Octenoyl-[acp]  (cytosol)

28. Octanoyl-[acyl-carrier protein]:malonyl-CoA, EC 1.3.1.9, 2.3.1.86
   NADH + H+ + (2E)-Octenoyl-[acp] -> NAD + Octanoyl-ACP  (cytosol)

29. fatty-acyl-ACP hydrolase, EC 3.1.2.14, 3.1.2.-
   H2O + Octanoyl-ACP -> H+ + octanoate + ACP  (cytosol)

30. Acyl-[acyl-carrier-protein]:malonyl-[acyl-carrier-protein], EC 2.3.1.41, 2.3.1.85, 2.3.1.86, 2.3.1.179, 2.3.1.180
   H+ + Malonyl-acyl-carrierprotein- + Acetyl-ACP -> CO2 + Acetoacetyl-ACP + ACP  (cytosol)

31. (3R)-3-Hydroxybutanoyl-[acyl-carrier protein]:NADP+ oxidoreductase, EC 1.1.1.100, 2.3.1.85, 2.3.1.86
   NADP + (R)-3-Hydroxybutanoyl-[acyl-carrier protein] <-> NADPH + H+ + Acetoacetyl-ACP  (cytosol)

32. (3R)-3-Hydroxybutanoyl-[acyl-carrier-protein] hydro-lyase, EC 4.2.1.58
   (R)-3-Hydroxybutanoyl-[acyl-carrier protein] <-> H2O + But-2-enoyl-[acyl-carrier protein]  (cytosol)

33. Butyryl-[acyl-carrier protein]:malonyl-CoA, EC 1.3.1.9, 2.3.1.86
   NADH + H+ + But-2-enoyl-[acyl-carrier protein] -> NAD + Butyryl-ACP  (cytosol)

34. 3oxoacyl-acp reductase (c18:0), EC 1.1.1.100
   NADPH + H+ + 3-Oxostearoyl-[acp] -> NADP + 3-Hydroxystearoyl-[acp]  (cytosol)

35. 3hydroxyacyl-acp dehydratase (c18:0), EC 4.2.1.-
   H2O + (2E)-Octadecenoyl-[acp] -> 3-Hydroxystearoyl-[acp]  (cytosol)

36. rxn07579, EC 1.3.1.-
   NADH + H+ + (2E)-Octadecenoyl-[acp] -> NAD + Stearoyl-[acyl-carrier protein]  (cytosol)